Non-phosphorylated Entner-Doudoroff pathway in Qiania dongpingensis NSJ-38

Genome GCF_014337195.1 (Clostridia); 4 of 11 orthologous groups present.

- Gdh, Glucose 1-dehydrogenase (COG1063; EC 1.1.1.47): H9Q78_RS03795 (WP_249303678.1, 352 aa), H9Q78_RS05135 (WP_249304014.1, 343 aa), H9Q78_RS07930 (WP_249300784.1, 351 aa), H9Q78_RS09120 (WP_249301151.1, 344 aa), H9Q78_RS10675 (WP_249301661.1, 365 aa), H9Q78_RS12135 (WP_249301986.1, 352 aa), H9Q78_RS12385 (WP_249302035.1, 353 aa)
- GntF, Gluconate kinase (COG1070; EC 2.7.1.12): H9Q78_RS03740 (WP_249303666.1, 536 aa), H9Q78_RS06025 (WP_249304272.1, 495 aa), H9Q78_RS06105 (WP_249304301.1, 510 aa), H9Q78_RS06565 (WP_249304458.1, 507 aa), H9Q78_RS06885 (WP_249304553.1, 501 aa), H9Q78_RS10260 (WP_249301531.1, 513 aa), H9Q78_RS10720 (WP_249301679.1, 514 aa), H9Q78_RS12580 (WP_249302099.1, 489 aa), H9Q78_RS12595 (WP_249302105.1, 498 aa), H9Q78_RS13535 (WP_249302430.1, 495 aa)
- Gad, Gluconate dehydratase (COG4948; EC 4.2.1.39): H9Q78_RS02225 (WP_249303373.1, 372 aa)
- GarK, Glycerate 2-kinase (COG1929; EC 2.7.1.165): H9Q78_RS06165 (WP_249304320.1, 378 aa)
Not found in this genome: Gld (COG2303), Gnl (COG3386), GntK (COG3265), CutA (COG1529), CutB (COG1319), CutC (COG2080), GckA (COG2379)
